Pathway: Mismatch repair - Rissa tridactyla (black-legged kittiwake)
KEGG pathway rtd03430
Organism: Rissa tridactyla (black-legged kittiwake) (Eukaryotes > Animals > Birds > other Neoaves)
Derived from the reference map by orthology, which does not show that the pathway is active here.
Class: Genetic Information Processing > Replication and repair

DNA mismatch repair (MMR) is a highly conserved biological pathway that plays a key role in maintaining genomic stability. MMR corrects DNA mismatches generated during DNA replication, thereby preventing mutations from becoming permanent in dividing cells. MMR also suppresses homologous recombination and was recently shown to play a role in DNA damage signaling. Defects in MMR are associated with genome-wide instability, predisposition to certain types of cancer including HNPCC, resistance to certain chemotherapeutic agents, and abnormalities in meiosis and sterility in mammalian systems. The Escherichia coli MMR pathway has been extensively studied and is well characterized. In E. coli, the mismatch-activated MutS-MutL-ATP complex licenses MutH to incise the nearest unmethylated GATC sequence. UvrD and an exonuclease generate a gap. This gap is filled by pol III and DNA ligase. The GATC sites are then methylated by Dam. Several human MMR proteins have been identified based on their homology to E. coli MMR proteins. These include human homologs of MutS and MutL. Although E. coli MutS and MutL proteins are homodimers, human MutS and MutL homologs are heterodimers. The role of hemimethylated dGATC sites as a signal for strand discrimination is not conserved from E. coli to human. Human MMR is presumed to be nick-directed in vivo, and is thought to discriminate daughter and template strands using a strand-specific nick.

## Genes
  POLD2 (128900087): DNA polymerase delta subunit 2 [K02328]
  SSBP1 (128910335): single-strand DNA-binding protein [K03111]
  POLD3 (128917807): DNA polymerase delta subunit 3 isoform X1 [K03504]
  POLD4 (128908884): DNA polymerase delta subunit 4 [K03505]
  PCNA (128900162): proliferating cell nuclear antigen [K04802]
  RPA1 (128912530): replication factor A1 [K07466]
  MLH1 (128905870): DNA mismatch repair protein MLH1 [K08734]
  MSH2 (128907211): DNA mismatch repair protein MSH2 [K08735]
  MSH3 (128903009): DNA mismatch repair protein MSH3 [K08736]
  MSH6 (128906571): DNA mismatch repair protein MSH6 [K08737]
  MLH3 (128908384): DNA mismatch repair protein MLH3 [K08739]
  RPA2 (128918994): replication factor A2 [K10739]
  RPA3 (128904744): replication factor A3 [K10740]
  EXO1 (128907149): exonuclease 1 [K10746; EC 3.1.-.-]
  RFC1 (128910431): replication factor C subunit 1 [K10754]
  RFC4 (128911687): replication factor C subunit 2/4 [K10755]
  RFC2 (128913132): replication factor C subunit 2/4 [K10755]
  RFC3 (128901016): replication factor C subunit 3/5 [K10756]
  RFC5 (128903650): replication factor C subunit 3/5 [K10756]
  PMS2 (128914104): DNA mismatch repair protein PMS2 [K10858]
